A KEGG organism pathway
Organism: Ornithinimicrobium ciconiae (Prokaryotes > Bacteria > Actinomycetota > Ornithinimicrobium)
Genes are placed on KEGG's reference pathway by orthology. The organism may not use every step.

## Reactions
- 1D-myo-Inositol 3-phosphate => myo-Inositol. 1D-myo-Inositol 3-phosphate + H2O <=> myo-Inositol + Orthophosphate (R01187, EC 3.1.3.25). Catalysed by myo-inositol-1(or 4)-monophosphatase: FNH13_15735.
- Inositol 1-phosphate => myo-Inositol. Inositol 1-phosphate + H2O <=> myo-Inositol + Orthophosphate (R01185, EC 3.1.3.25). Catalysed by myo-inositol-1(or 4)-monophosphatase: FNH13_15735.
- Glycerone phosphate => D-Glyceraldehyde 3-phosphate. D-Glyceraldehyde 3-phosphate <=> Glycerone phosphate (R01015, EC 5.3.1.1). Catalysed by triosephosphate isomerase (TIM): FNH13_11330.
- 1D-myo-Inositol 3-phosphate => 1-Phosphatidyl-1D-myo-inositol 3-phosphate. 1D-myo-Inositol 3-phosphate + CDP-diacylglycerol <=> 1-Phosphatidyl-1D-myo-inositol 3-phosphate + CMP (R13328, EC 2.7.8.-). Catalysed by phosphatidylinositol phosphate synthase: FNH13_10130.
- myo-Inositol 4-phosphate => myo-Inositol. myo-Inositol 4-phosphate + H2O <=> myo-Inositol + Orthophosphate (R01186, EC 3.1.3.25). Catalysed by myo-inositol-1(or 4)-monophosphatase: FNH13_15735.
- D-Glucose 6-phosphate <=> 1D-myo-Inositol 3-phosphate (R07324, EC 5.5.1.4). Catalysed by myo-inositol-1-phosphate synthase: FNH13_01270.

The pathway described above: Inositol phosphate metabolism - Ornithinimicrobium ciconiae
KEGG pathway orz00562
Class: Metabolism > Carbohydrate metabolism
